A KEGG organism pathway
Organism: Candidatus Moranella endobia PCIT (Prokaryotes > Bacteria > Enterobacteria > Moranella)
Derived from the reference map by orthology, which does not show that the pathway is active here.
Only part of this genome's gene assignments is listed here.

Interactions and regulation (reference wiring, genes placed by orthology):
- tusB activates tusC.
- tusD activates tusC.

Genes:
- trmU (MEPCIT_362): tRNA (5-methylaminomethyl-2-thiouridylate)-methyltransferase [K00566; EC 2.8.1.13]
- iscS (MEPCIT_256): cysteine desulfurase IscS [K04487; EC 2.8.1.7]
- tusD (MEPCIT_460): tRNA 2-thiouridine synthesizing protein D [K07235; EC 2.8.1.-]
- tusC (MEPCIT_459): tRNA 2-thiouridine synthesizing protein C [K07236]
- tusB (MEPCIT_458): tRNA 2-thiouridine synthesizing protein B [K07237]

Name of this pathway: Sulfur relay system - Candidatus Moranella endobia PCIT
KEGG pathway men04122
Class: Genetic Information Processing > Folding, sorting and degradation
